DNA replication in Aspergillus campestris IBT 28561

Class: Genetic information processing. Proteins placed by automatic annotation (unreviewed entries).

Member: ribonucleoside-diphosphate reductase (EC 1.17.4.1). Genes: P168DRAFT_292066 (A0A2I1CWC1)
  a 2'-deoxyribonucleoside 5'-diphosphate + [thioredoxin]-disulfide + H2O = a ribonucleoside 5'-diphosphate + [thioredoxin]-dithiol [RHEA:23252]
